One subsystem of EMBL GEMs Clostridium carboxidivorans P7, a genome-scale metabolic model of Clostridium carboxidivorans P7: 4 reactions and 7 genes.
The model file names no subsystems; reactions are grouped by the subsystem or pathway that their identifiers have in BiGG, VMH, KEGG or MetaCyc, so a group may be only a fragment of its pathway.

reaction | equation | compartment | EC | gene rule | PMID
Murein L,D-endopeptidase (murein5px3p) (periplasm) | H2O + Two disacharide linked murein units, pentapeptide corsslinked tripeptide (A2pm->A2pm) (middle of chain) -> Two linked disacharide pentapeptide and tripeptide murein units (uncrosslinked, middle of chain) | periplasm | - | WP_007060065.1 or WP_007061377.1 or WP_007062774.1 or WP_007064807.1 | -
Murein lytic transglycosylase (murein4p3p) (periplasm) | Two linked disacharide tetrapeptide and tripeptide murein units (uncrosslinked, middle of chain) -> N-Acetyl-D-glucosamine(anhydrous)N-Acetylmuramyl-tripeptide + N-Acetyl-D-glucosamine(anhydrous)N-Acetylmuramyl-tetrapeptide | periplasm | - | WP_007062267.1 or WP_048030174.1 | -
N-Acetyl-D-glucosamine(anhydrous)N-Acetylmuramyl-tripeptide amidase (periplasm) | N-Acetyl-D-glucosamine(anhydrous)N-Acetylmuramyl-tripeptide + H2O -> L-alanine-D-glutamate-meso-2,6-diaminoheptanedioate + N-Acetyl-D-glucosamine(anhydrous)N-Acetylmuramic acid | periplasm | - | WP_007061261.1 | -
N-Acetyl-D-glucosamine(anhydrous)N-Acetylmuramyl-tetrapeptide L,D-carboxypeptidase (periplasmic) | N-Acetyl-D-glucosamine(anhydrous)N-Acetylmuramyl-tetrapeptide + H2O -> D-Alanine + N-Acetyl-D-glucosamine(anhydrous)N-Acetylmuramyl-tripeptide | periplasm | - | - | -

Subsystem: Murein Recycling